Organism: Vreelandella glaciei. Proteins placed by automatic annotation (unreviewed entries).

Sub-pathway: CO(2) and NH(3) from urea (urease route)
Step 1 of 1: urease (EC 3.5.1.5). Genes: ureA (HZS80_07420, A0A7Z0LS44), ureB (HZS80_07425, A0A7Z0LS85), ureC (HZS80_07430, A0A7Z0RXP3)
  urea + 2 H2O + H(+) = hydrogencarbonate + 2 NH4(+) [RHEA:20557]

Pathway: urea degradation (nitrogen metabolism) in Vreelandella glaciei.
